DNA replication in Paucilactobacillus nenjiangensis

Class: Genetic information processing. Proteins placed by automatic annotation (unreviewed entries).

Member: ribonucleoside-diphosphate reductase (EC 1.17.4.1). Genes: nrdE (F0161_09240, A0A5P1X281), nrdE (F0161_10405, A0A5P1X3D2), nrdF (F0161_09245, A0A5P1X6B7), nrdF (F0161_10395, A0A5P1X6C0)
  a 2'-deoxyribonucleoside 5'-diphosphate + [thioredoxin]-disulfide + H2O = a ribonucleoside 5'-diphosphate + [thioredoxin]-dithiol [RHEA:23252]
